One subsystem of 244447 (GEMsforTrophicLevels), a genome-scale metabolic model of Cynoglossus semilaevis: 42 reactions and 53 genes.

1. HMR_4239, EC 1.2.4.2
   2-oxoadipate + CoA + NAD+ → CO2 + glutaryl-CoA + NADH  (mitochondria)
   Genes: (ogdhb or ogdha) and dlst and dld
   Evidence: PMID 10676873

2. Acyl Coenzyme A Dehydrogenase for Glutaryl Coenzyme A, Forming Trans-Delta-2-Glutaryl Coenzyme A
   FAD + glutaryl-CoA → FADH2 + Trans-Delta-2-Glutaryl Coenzyme A  (mitochondria)
   Evidence: PMID 16573641, 18348873, 16111821

3. Acyl Coenzyme A Dehydrogenase for Glutaryl Coenzyme A, Forming 3-Hydroxy-Glutaryl Coenzyme A
   H2O + Trans-Delta-2-Glutaryl Coenzyme A → 3-Hydroxy-Glutaryl Coenzyme A  (mitochondria)
   Evidence: PMID 16573641, 18348873, 16111821

4. Formation of 3-Hydroxy-Glutarate
   H2O + 3-Hydroxy-Glutaryl Coenzyme A → CoA + H+ + 3-Hydroxy-Glutarate  (mitochondria)
   Evidence: PMID 16573641, 18348873, 16111821

5. Formation of Glutaconyl Coenzyme A
   FAD + glutaryl-CoA → FADH2 + Glutaconyl Coenzyme A  (mitochondria)
   Evidence: PMID 16573641, 18348873, 16111821, 15922108

6. Formation of Glutaconic Acid
   H2O + Glutaconyl Coenzyme A → CoA + H+ + Glutaconate  (mitochondria)
   Evidence: PMID 16573641, 18348873, 16111821, 15922108

7. HMR_4596, EC 2.6.1.39
   2-oxoadipate + glutamate ⇌ AKG + L-2-aminoadipate  (cytosol)
   Genes: aadat
   Evidence: PMID 8087205

8. HMR_6979, EC 1.14.11.8
   AKG + N6,N6,N6-trimethyl-L-lysine + O2 → 3-hydroxy-N6,N6,N6-trimethyl-L-lysine + CO2 + succinate  (cytosol)
   Genes: tmlhe

9. HMR_6980, EC 2.1.2.1
   3-hydroxy-N6,N6,N6-trimethyl-L-lysine + H+ → 4-trimethylammoniobutanal + glycine  (cytosol)
   Genes: shmt2

10. HMR_6981, EC 1.2.1.47
   4-trimethylammoniobutanal + H2O + NAD+ → gamma-butyrobetaine + 2 H+ + NADH  (cytosol)
   Genes: LOC103398401

11. HMR_6982, EC 1.4.11.1
   AKG + gamma-butyrobetaine + O2 → CO2 + L-carnitine + succinate  (cytosol)
   Genes: bbox1

12. HMR_6983, EC 1.14.11.4
   [protein]-L-lysine + AKG + O2 → CO2 + procollagen-5-hydroxy-L-lysine + succinate  (cytosol)
   Genes: plod1a or plod3 or plod2 or cercam

13. HMR_6984, EC 2.4.1.50
   procollagen-5-hydroxy-L-lysine + UDP-galactose → 5-(D-galactosyloxy)-L-lysine-procollagen + H+ + UDP  (cytosol)
   Genes: colgalt2b or plod3 or colgalt1a or colgalt1b

14. HMR_6985, EC 2.4.1.66
   5-(D-galactosyloxy)-L-lysine-procollagen + UDP-glucose → 1,2-D-glucosyl-5-D-(galactosyloxy)-L-lysine-procollagen + H+ + UDP  (cytosol)
   Genes: plod3

15. HMR_4599, EC 1.2.4.2
   2-oxoadipate + H+ + lipoamide → CO2 + S-glutaryldihydrolipoamide  (mitochondria)
   Genes: ogdhl or ENSCSEG00000004707 or ogdhb or ogdha or dhtkd1
   Evidence: PMID 10676873

16. HMR_6415, EC 2.3.1.61
   CoA + S-glutaryldihydrolipoamide → dihydrolipoamide + glutaryl-CoA  (mitochondria)
   Genes: dlst
   Evidence: PMID 9620315

17. HMR_4740, EC 1.14.17.1
   1-piperideine-6-carboxylate + H+ + H2O ⇌ 2-aminoadipate 6-semialdehyde  (cytosol)
   Evidence: PMID 3443096, 7759508, 9763470

18. HMR_4737, EC 1.2.1.31
   2-aminoadipate 6-semialdehyde + H2O + NAD+ → 2 H+ + L-2-aminoadipate + NADH  (cytosol)
   Genes: aldh7a1
   Evidence: PMID 2160277

19. HMR_8017
   H2O + lysine + O2 → 6-amino-2-oxohexanoate + H+ + H2O2 + NH3  (peroxisome)

20. HMR_8018
   6-amino-2-oxohexanoate → delta1-piperideine-2-carboxylate + H2O  (peroxisome)

21. HMR_8019
   delta1-piperideine-2-carboxylate + H+ + NADH → L-pipecolate + NAD+  (peroxisome)

22. HMR_8021, EC 1.5.3.1, 1.5.3.7
   L-pipecolate + O2 → 1-piperideine-6-carboxylate + H+ + H2O2  (peroxisome)
   Genes: pipox

23. HMR_8025, EC 2.1.1.43
   [protein]-L-lysine + SAM → H+ + histone-N6-methyl-L-lysine + SAH  (nucleus)
   Genes: (kmt2d and ENSCSEG00000018034) or ((ENSCSEG00000008028 or ENSCSEG00000010871) and ENSCSEG00000018034) or setd1ba or setdb1b or LOC103384853 or dot1l or ENSCSEG00000007081 or ENSCSEG00000007101 or ash1l or setdb2 or ENSCSEG00000008581 or kmt5b or kmt5c or kmt2a or LOC103397008 or ehmt2 or nsd2 or LOC103391225 or ezh2 or nsd1b or ezh1 or LOC103397827 or setd7

24. HMR_4241, EC 2.1.1.43
   H+ + histone-N6-methyl-L-lysine + SAH ⇌ histone-L-lysine + SAM  (nucleus)
   Genes: (kmt2d and ENSCSEG00000018034) or ((ENSCSEG00000008028 or ENSCSEG00000010871) and ENSCSEG00000018034) or setd1ba or setdb1b or LOC103384853 or dot1l or ENSCSEG00000007081 or ENSCSEG00000007101 or ash1l or smyd3 or setdb2 or ENSCSEG00000008581 or kmt5b or kmt5c or kmt2a or LOC103397008 or ehmt2 or nsd2 or LOC103391225 or ezh2 or nsd1b or ezh1 or LOC103397827 or setd7

25. HMR_8026, EC 2.1.1.43
   histone-N6-methyl-L-lysine + SAM → [protein]-N6,N6-dimethyl-L-lysine + H+ + SAH  (nucleus)
   Genes: (kmt2d and ENSCSEG00000018034) or ((ENSCSEG00000008028 or ENSCSEG00000010871) and ENSCSEG00000018034) or setd1ba or setdb1b or LOC103384853 or dot1l or ENSCSEG00000007081 or ENSCSEG00000007101 or ash1l or setdb2 or ENSCSEG00000008581 or kmt5b or kmt5c or kmt2a or LOC103397008 or ehmt2 or nsd2 or LOC103391225 or ezh2 or nsd1b or ezh1 or LOC103397827 or setd7

26. HMR_8027, EC 2.1.1.43
   [protein]-N6,N6-dimethyl-L-lysine + SAM → [protein]-N6,N6,N6-trimethyl-L-lysine + H+ + SAH  (nucleus)
   Genes: (kmt2d and ENSCSEG00000018034) or ((ENSCSEG00000008028 or ENSCSEG00000010871) and ENSCSEG00000018034) or setd1ba or setdb1b or LOC103384853 or dot1l or ENSCSEG00000007081 or ENSCSEG00000007101 or ash1l or setdb2 or ENSCSEG00000008581 or kmt5b or kmt5c or kmt2a or LOC103397008 or ehmt2 or nsd2 or LOC103391225 or ezh2 or nsd1b or ezh1 or LOC103397827 or setd7

27. HMR_8029, EC 3.4.21.89, 3.4.-.-
   [protein]-N6,N6,N6-trimethyl-L-lysine + H2O → H+ + N6,N6,N6-trimethyl-L-lysine + [protein]  (endoplasmic reticulum)
   Genes: spcs1 and spcs2 and sec11a and spcs3

28. Glycine Hydroxymethyltransferase, Mitochondrial, EC 2.1.2.1
   H+ + 3-hydroxy-N6,N6,N6-trimethyl-L-lysine → glycine + 4-trimethylammoniobutanal  (mitochondria)
   Genes: shmt2
   Evidence: PMID 627563

29. Hydroxylation of 2-Oxoadipate, EC 1.1.1.172
   2-oxoadipate + H+ + NADH ⇌ NAD+ + 2-Hydroxyadipic Acid  (cytosol)
   Evidence: PMID 21962087

30. Hydrolysis of Acetyl-Lysine, EC 3.5.1.17
   H2O + Acetyl-L-Lysine ⇌ acetate + lysine  (cytosol)
   Evidence: PMID 21962087

31. HMR_6974
   [protein] + lysine → [protein]-L-lysine + H2O  (cytosol)

32. HMR 6975, EC 2.1.1.43
   [protein]-L-lysine + SAM → [protein]-N6-methyl-L-lysine + H+ + SAH  (cytosol)
   Genes: (kmt2d and ENSCSEG00000018034) or ((ENSCSEG00000008028 or ENSCSEG00000010871) and ENSCSEG00000018034) or setd1ba or setdb1b or LOC103384853 or dot1l or ENSCSEG00000007081 or ENSCSEG00000007101 or ash1l or smyd3 or setdb2 or ENSCSEG00000008581 or kmt5b or kmt5c or kmt2a or LOC103397008 or ehmt2 or nsd2 or LOC103391225 or nsd1b or LOC103397827 or setd7

33. S-Adenosyl-L-Methionine:Cytochrome-C-L-Lysine N6-Methyltransferase, EC 2.1.1.43
   [protein]-N6-methyl-L-lysine + SAM → [protein]-N6,N6-dimethyl-L-lysine + H+ + SAH  (cytosol)
   Genes: (kmt2d and ENSCSEG00000018034) or ((ENSCSEG00000008028 or ENSCSEG00000010871) and ENSCSEG00000018034) or setd1ba or setdb1b or LOC103384853 or dot1l or ENSCSEG00000007081 or ENSCSEG00000007101 or ash1l or smyd3 or setdb2 or ENSCSEG00000008581 or kmt5b or kmt5c or kmt2a or LOC103397008 or ehmt2 or nsd2 or LOC103391225 or nsd1b or LOC103397827 or setd7

34. S-Adenosyl-L-Methionine:Cytochrome-C-L-Lysine N6-Methyltransferase, EC 2.1.1.43
   [protein]-N6,N6-dimethyl-L-lysine + SAM → [protein]-N6,N6,N6-trimethyl-L-lysine + H+ + SAH  (cytosol)
   Genes: (kmt2d and ENSCSEG00000018034) or ((ENSCSEG00000008028 or ENSCSEG00000010871) and ENSCSEG00000018034) or setd1ba or setdb1b or LOC103384853 or dot1l or ENSCSEG00000007081 or ENSCSEG00000007101 or ash1l or smyd3 or setdb2 or ENSCSEG00000008581 or kmt5b or kmt5c or kmt2a or LOC103397008 or ehmt2 or nsd2 or LOC103391225 or nsd1b or LOC103397827 or setd7

35. Signal Peptidase I, EC 3.4.21.89, 3.4.-.-
   [protein]-N6,N6,N6-trimethyl-L-lysine + H2O → [protein] + H+ + N6,N6,N6-trimethyl-L-lysine  (cytosol)
   Genes: spcs1 and spcs2 and sec11a and spcs3

36. Formation of Homocitrulline, EC 2.1.3.8
   carbamoyl-phosphate + lysine ⇌ H+ + Pi + Homocitrulline  (cytosol)
   Evidence: PMID 21962087

37. Acetylation of Lysine
   acetyl-CoA + lysine → CoA + H+ + Acetyl-L-Lysine  (mitochondria)
   Evidence: PMID 21962087

38. HMR_4288, EC 1.5.1.8
   AKG + H+ + lysine + NADPH → H2O + NADP+ + saccharopine  (mitochondria)
   Genes: aass

39. HMR_4667, EC 1.5.1.9
   H2O + NAD+ + saccharopine → 2-aminoadipate 6-semialdehyde + glutamate + H+ + NADH  (mitochondria)
   Genes: aass or LOC103379003
   Evidence: PMID 235294, 4774398

40. HMR_4739, EC 1.2.1.31
   2-aminoadipate 6-semialdehyde + H2O + NAD+ → 2 H+ + L-2-aminoadipate + NADH  (mitochondria)
   Genes: aldh7a1

41. HMR_4597, EC 2.6.1.39
   2-oxoadipate + glutamate ⇌ AKG + L-2-aminoadipate  (mitochondria)
   Genes: aadat
   Evidence: PMID 8087205

42. HMR_4668, EC 1.5.1.10
   H2O + NADP+ + saccharopine → 2-aminoadipate 6-semialdehyde + glutamate + H+ + NADPH  (mitochondria)
   Genes: aass
   Evidence: PMID 2117549

Subsystem: Lysine metabolism